Protein biosynthesis > translation initiation > mRNA loading
Vanilla planifolia, MapMan bin assignment (PLAZA 5.0)

Identifier: 17.4.2
Parent bin: Protein biosynthesis > translation initiation
Child terms with annotated genes: Protein biosynthesis > translation initiation > mRNA loading > mRNA unwinding factor (eIF4A) (2); Protein biosynthesis > translation initiation > mRNA loading > mRNA unwinding factor (eIF4B) (1); Protein biosynthesis > translation initiation > mRNA loading > eIF4F mRNA unwinding complex (3); Protein biosynthesis > translation initiation > mRNA loading > eIF-iso4F unwinding complex (1); Protein biosynthesis > translation initiation > mRNA loading > mRNA poly-A-tail binding factor (PABP) (6)

Protein biosynthesis > translation initiation > mRNA loading > mRNA unwinding factor (eIF4A) (2):
HPP92_000551, HPP92_018355

Protein biosynthesis > translation initiation > mRNA loading > mRNA unwinding factor (eIF4B) (1):
- HPP92_024687

Protein biosynthesis > translation initiation > mRNA loading > eIF4F mRNA unwinding complex (3):
- HPP92_000197
- HPP92_020916
- HPP92_021386

Protein biosynthesis > translation initiation > mRNA loading > eIF-iso4F unwinding complex (1):
- HPP92_022495

Protein biosynthesis > translation initiation > mRNA loading > mRNA poly-A-tail binding factor (PABP) (6):
- HPP92_021901
- HPP92_022915
- HPP92_015274
- HPP92_014174
- HPP92_014154
- HPP92_019593
